# Lipid metabolism > glycerolipid biosynthesis > phosphatidylethanolamine > mitochondrial phosphatidylserine decarboxylation pathway > membrane juxtaposition-dependent route > MICOS complex > component Mic60

Organism: Triticum aestivum
Source: MapMan bin assignment (PLAZA 5.0)

Genes assigned to this bin (3):
- LOC123047208 (uncharacterized LOC123047208)
- LOC123190858 (uncharacterized LOC123190858)
- LOC123055010 (MICOS complex subunit mic60)

Identifier: 5.2.4.3.2.1.1
Parent bin: Lipid metabolism > glycerolipid biosynthesis > phosphatidylethanolamine > mitochondrial phosphatidylserine decarboxylation pathway > membrane juxtaposition-dependent route > MICOS complex
